LOC105179548 targets
Sesamum indicum, PlantRegMap

Product: putative homeobox-leucine zipper protein ATHB-51
Method: promoter motif matches that lie in conserved elements or pass the FunTFBS conservation filter

Targets with a functional binding site (FunTFBS) (6):
LOC105155771, LOC105157432, LOC105159423, LOC105161383, LOC105166974, LOC105178859

Targets with a motif in a conserved element (18):
LOC105159210, LOC105163776, LOC105167224, LOC105167428, LOC105166689, LOC105161721, LOC105175703, LOC105167241, LOC105171344, ndhG, LOC105174794, LOC105168193, LOC105175082, LOC105162736, ndhE, LOC105161151, ndhD, LOC105177901
